Organism: Tetranychus urticae. Proteins placed by automatic annotation (unreviewed entries).

Sub-pathway: D-glucuronate from myo-inositol
Step 1 of 1: inositol oxygenase (EC 1.13.99.1). Genes: tetur19g00780 (T1KRU8)
  myo-inositol + O2 = D-glucuronate + H2O + H(+) [RHEA:23696]

Pathway: myo-inositol degradation into D-glucuronate (polyol metabolism) in Tetranychus urticae.
